Folate biosynthesis - Saccharomyces paradoxus
KEGG pathway spao00790
Organism: Saccharomyces paradoxus (Eukaryotes > Fungi > Ascomycetes > Saccharomycetes)
Projected from a reference pathway through KEGG orthologs, so not all of it need apply to this organism.
Class: Metabolism > Metabolism of cofactors and vitamins

Tetrahydrofolate biosynthesis, GTP => THF (module M00126, partly present):
Step 1: GTP => Formamidopyrimidine nucleoside triphosphate. GTP + H2O <=> Formamidopyrimidine nucleoside triphosphate (R00428, EC 3.5.4.16). Catalysed by GTP cyclohydrolase IA: SPAR_G04740.
Step 2: Formamidopyrimidine nucleoside triphosphate => 2,5-Diaminopyrimidine nucleoside triphosphate. Formamidopyrimidine nucleoside triphosphate + H2O <=> 2,5-Diaminopyrimidine nucleoside triphosphate + Formate (R05046, EC 3.5.4.16). Catalysed by GTP cyclohydrolase IA: SPAR_G04740.
Step 3: 2,5-Diaminopyrimidine nucleoside triphosphate <=> 2,5-Diamino-6-(5'-triphosphoryl-3',4'-trihydroxy-2'-oxopentyl)-amino-4-oxopyrimidine (R05048, EC 3.5.4.16). Catalysed by GTP cyclohydrolase IA: SPAR_G04740.
Step 4: 2,5-Diamino-6-(5'-triphosphoryl-3',4'-trihydroxy-2'-oxopentyl)-amino-4-oxopyrimidine => 7,8-Dihydroneopterin 3'-triphosphate. 7,8-Dihydroneopterin 3'-triphosphate + H2O <=> 2,5-Diamino-6-(5'-triphosphoryl-3',4'-trihydroxy-2'-oxopentyl)-amino-4-oxopyrimidine (R04639, EC 3.5.4.16). Catalysed by GTP cyclohydrolase IA: SPAR_G04740.
Step 5: 7,8-Dihydroneopterin 3'-triphosphate => Dihydroneopterin phosphate. Reaction R04638. No gene is listed for this step.
Step 6: Dihydroneopterin phosphate => 7,8-Dihydroneopterin. Reaction R04621. No gene is listed for this step.
Alternative to steps 5-6: 7,8-Dihydroneopterin 3'-triphosphate => 7,8-Dihydroneopterin. 7,8-Dihydroneopterin 3'-triphosphate + 3 H2O <=> 7,8-Dihydroneopterin + 3 Orthophosphate (R04620, EC 3.1.3.1). Catalysed by alkaline phosphatase: SPAR_D06590.
Step 7: 7,8-Dihydroneopterin => 6-(Hydroxymethyl)-7,8-dihydropterin. 7,8-Dihydroneopterin <=> Glycolaldehyde + 6-(Hydroxymethyl)-7,8-dihydropterin (R03504, EC 4.1.2.25). Catalysed by dihydroneopterin aldolase / 2-amino-4-hydroxy-6-hydroxymethyldihydropteridine diphosphokinase / dihydropteroate synthase: SPAR_N00730.
Step 8: 6-(Hydroxymethyl)-7,8-dihydropterin => 6-Hydroxymethyl-7,8-dihydropterin diphosphate. ATP + 6-(Hydroxymethyl)-7,8-dihydropterin <=> AMP + 6-Hydroxymethyl-7,8-dihydropterin diphosphate (R03503, EC 2.7.6.3). Catalysed by dihydroneopterin aldolase / 2-amino-4-hydroxy-6-hydroxymethyldihydropteridine diphosphokinase / dihydropteroate synthase: SPAR_N00730.
Step 9: From the product of step 7: 6-(Hydroxymethyl)-7,8-dihydropterin => Dihydropteroate. 6-(Hydroxymethyl)-7,8-dihydropterin + 4-Aminobenzoate <=> Dihydropteroate + H2O (R03066, EC 2.5.1.15). Catalysed by dihydroneopterin aldolase / 2-amino-4-hydroxy-6-hydroxymethyldihydropteridine diphosphokinase / dihydropteroate synthase: SPAR_N00730.
Step 10: From the product of step 8: 6-Hydroxymethyl-7,8-dihydropterin diphosphate => Dihydropteroate. 6-Hydroxymethyl-7,8-dihydropterin diphosphate + 4-Aminobenzoate <=> Diphosphate + Dihydropteroate (R03067, EC 2.5.1.15). Catalysed by dihydroneopterin aldolase / 2-amino-4-hydroxy-6-hydroxymethyldihydropteridine diphosphokinase / dihydropteroate synthase: SPAR_N00730.
Step 11: Dihydropteroate => Dihydrofolate. ATP + Dihydropteroate + L-Glutamate <=> ADP + Orthophosphate + Dihydrofolate (R02237, EC 6.3.2.12, 6.3.2.17). Catalysed by folylpolyglutamate synthase: SPAR_O03580; dihydrofolate synthase: SPAR_K00850, SPAR_M02290.
Step 12: Dihydrofolate <=> Tetrahydrofolate. Tetrahydrofolate + NAD+ <=> Dihydrofolate + NADH + H+ (R00936, EC 1.5.1.3). Catalysed by dihydrofolate reductase: SPAR_O03550. Alternatively: Tetrahydrofolate + NADP+ <=> Dihydrofolate + NADPH + H+ (R00939, EC 1.5.1.3). Catalysed by dihydrofolate reductase: SPAR_O03550.

Further reactions:
GTP => 2,5-Diamino-6-(5-phospho-D-ribosylamino)pyrimidin-4(3H)-one. GTP + 4 H2O <=> Formate + 2,5-Diamino-6-(5-phospho-D-ribosylamino)pyrimidin-4(3H)-one + 2 Orthophosphate (R00425, EC 3.5.4.25). Catalysed by GTP cyclohydrolase II: SPAR_B00720.
Dihydrofolate <=> Folate. Dihydrofolate + NAD+ <=> Folate + NADH + H+ (R02235, EC 1.5.1.3). Catalysed by dihydrofolate reductase: SPAR_O03550.
Folate => Tetrahydrofolate. Tetrahydrofolate + 2 NAD+ <=> Folate + 2 NADH + 2 H+ (R00937, EC 1.5.1.3). Catalysed by dihydrofolate reductase: SPAR_O03550.
Tetrahydrofolate <=> THF-L-glutamate. ATP + Tetrahydrofolate + L-Glutamate <=> ADP + Orthophosphate + THF-L-glutamate (R00942, EC 6.3.2.17). Catalysed by folylpolyglutamate synthase: SPAR_O03580.
Folate => Tetrahydrofolate. Tetrahydrofolate + 2 NADP+ <=> Folate + 2 NADPH + 2 H+ (R00940, EC 1.5.1.3). Catalysed by dihydrofolate reductase: SPAR_O03550.
Dihydrofolate <=> Folate. Dihydrofolate + NADP+ <=> Folate + NADPH + H+ (R02236, EC 1.5.1.3). Catalysed by dihydrofolate reductase: SPAR_O03550.
4a-Hydroxytetrahydrobiopterin => Dihydrobiopterin. 4a-Hydroxytetrahydrobiopterin <=> Dihydrobiopterin + H2O (R04734, EC 4.2.1.96). Catalysed by 4a-hydroxytetrahydrobiopterin dehydratase: SPAR_H00240.
7,8-Dihydrobiopterin => Tetrahydrobiopterin. Tetrahydrobiopterin + NADP+ <=> 7,8-Dihydrobiopterin + NADPH + H+ (R11765, EC 1.5.1.3). Catalysed by dihydrofolate reductase: SPAR_O03550.
Chorismate => 4-Amino-4-deoxychorismate. Chorismate + L-Glutamine <=> 4-Amino-4-deoxychorismate + L-Glutamate (R01716, EC 2.6.1.85). Catalysed by para-aminobenzoate synthetase: SPAR_N03350.
4-Amino-4-deoxychorismate => 4-Aminobenzoate. 4-Amino-4-deoxychorismate <=> 4-Aminobenzoate + Pyruvate (R05553, EC 4.1.3.38). Catalysed by 4-amino-4-deoxychorismate lyase: SPAR_M04040.
THF-polyglutamate <=> THF-polyglutamate. ATP + THF-polyglutamate(n) + L-Glutamate <=> ADP + Orthophosphate + THF-polyglutamate(n+1) (R04241, EC 6.3.2.17). Catalysed by folylpolyglutamate synthase: SPAR_O03580.
